A KEGG organism pathway
Organism: Calonectris borealis (Cory's shearwater) (Eukaryotes > Animals > Birds > other Neoaves)
Genes are placed on KEGG's reference pathway by orthology. The organism may not use every step.
Only part of this genome's gene assignments is listed here.

[Reaction sequence 1]
1. Oxaloacetate + Acetyl-CoA <=> Citrate. Citrate + CoA <=> Acetyl-CoA + H2O + Oxaloacetate (R00351, EC 2.3.3.1). Catalysed by citrate synthase: CS (142073579).
2. Citrate <=> Isocitrate. Citrate <=> cis-Aconitate + H2O (R01325, EC 4.2.1.3). Catalysed by aconitate hydratase: ACO1 (142075526), ACO2 (142084046). Then: Isocitrate <=> cis-Aconitate + H2O (R01900, EC 4.2.1.3). Catalysed by aconitate hydratase: ACO1, ACO2. Alternatively: Citrate <=> Isocitrate (R01324, EC 4.2.1.3). Catalysed by aconitate hydratase: ACO1, ACO2.
3. Isocitrate => 2-Oxoglutarate. Isocitrate + NADP+ <=> Oxalosuccinate + NADPH + H+ (R01899, EC 1.1.1.42). Catalysed by isocitrate dehydrogenase: IDH1 (142083651), IDH2 (142086536). Then: Oxalosuccinate <=> 2-Oxoglutarate + CO2 (R00268, EC 1.1.1.42). Catalysed by isocitrate dehydrogenase: IDH1, IDH2. Alternatively: Isocitrate + NADP+ <=> 2-Oxoglutarate + CO2 + NADPH + H+ (R00267, EC 1.1.1.42). Catalysed by isocitrate dehydrogenase: IDH1, IDH2. Alternatively: Isocitrate + NAD+ <=> 2-Oxoglutarate + CO2 + NADH + H+ (R00709, EC 1.1.1.41). Catalysed by isocitrate dehydrogenase (NAD+): IDH3G (142074338), IDH3B (142081581), IDH3A (142086818).

[Reaction sequence 2]
1. Pyruvate + Thiamin diphosphate => 2-(alpha-Hydroxyethyl)thiamine diphosphate. Pyruvate + Thiamin diphosphate <=> 2-(alpha-Hydroxyethyl)thiamine diphosphate + CO2 (R00014, EC 1.2.4.1). Catalysed by pyruvate dehydrogenase E1 component subunit alpha: PDHA1 (142093789); pyruvate dehydrogenase E1 component subunit beta: PDHB (142086132).
2. 2-(alpha-Hydroxyethyl)thiamine diphosphate + Enzyme N6-(lipoyl)lysine <=> [Dihydrolipoyllysine-residue acetyltransferase] S-acetyldihydrolipoyllysine + Thiamin diphosphate (R03270, EC 1.2.4.1). Catalysed by pyruvate dehydrogenase E1 component subunit alpha: PDHA1; pyruvate dehydrogenase E1 component subunit beta: PDHB.
3. [Dihydrolipoyllysine-residue acetyltransferase] S-acetyldihydrolipoyllysine <=> Acetyl-CoA + Enzyme N6-(dihydrolipoyl)lysine. Acetyl-CoA + Enzyme N6-(dihydrolipoyl)lysine <=> CoA + [Dihydrolipoyllysine-residue acetyltransferase] S-acetyldihydrolipoyllysine (R02569, EC 2.3.1.12). Catalysed by pyruvate dehydrogenase E2 component (dihydrolipoyllysine-residue acetyltransferase): DLAT (142092641).
- Alternative to steps 1-3: Pyruvate => Acetyl-CoA. Pyruvate + CoA + NAD+ <=> Acetyl-CoA + CO2 + NADH + H+ (R00209, EC 1.2.1.104). Catalysed by pyruvate dehydrogenase E1 component subunit alpha: PDHA1; pyruvate dehydrogenase E1 component subunit beta: PDHB; dihydrolipoyl dehydrogenase: DLD (142080405); pyruvate dehydrogenase E2 component (dihydrolipoyllysine-residue acetyltransferase): DLAT.
4. Enzyme N6-(dihydrolipoyl)lysine <=> Enzyme N6-(lipoyl)lysine. Enzyme N6-(dihydrolipoyl)lysine + NAD+ <=> Enzyme N6-(lipoyl)lysine + NADH + H+ (R07618, EC 1.8.1.4). Catalysed by dihydrolipoyl dehydrogenase: DLD.

[Reaction sequence 3]
1. Acetyl-CoA + Oxaloacetate <=> Citrate. Reaction R00351 (CS), as in step 1 of reaction sequence 1.
2. Citrate <=> Isocitrate. Reaction R01325 (ACO1, ACO2), as in step 2 of reaction sequence 1. Then: Reaction R01900 (ACO1, ACO2), as in step 2 of reaction sequence 1. Alternatively: Reaction R01324 (ACO1, ACO2), as in step 2 of reaction sequence 1.
3. Isocitrate => 2-Oxoglutarate. Reaction R01899 (IDH1, IDH2), as in step 3 of reaction sequence 1. Then: Reaction R00268 (IDH1, IDH2), as in step 3 of reaction sequence 1. Alternatively: Reaction R00267 (IDH1, IDH2), as in step 3 of reaction sequence 1. Alternatively: Reaction R00709 (IDH3G, IDH3B, IDH3A), as in step 3 of reaction sequence 1.
4. 2-Oxoglutarate + Enzyme N6-(lipoyl)lysine => [Dihydrolipoyllysine-residue succinyltransferase] S-succinyldihydrolipoyllysine. 2-Oxoglutarate + Thiamin diphosphate <=> 3-Carboxy-1-hydroxypropyl-ThPP + CO2 (R00621, EC 1.2.4.2). Catalysed by 2-oxoglutarate dehydrogenase E1 component: OGDHL (142084146), OGDH (142093466). Then: 3-Carboxy-1-hydroxypropyl-ThPP + Enzyme N6-(lipoyl)lysine <=> [Dihydrolipoyllysine-residue succinyltransferase] S-succinyldihydrolipoyllysine + Thiamin diphosphate (R03316, EC 1.2.4.2). Catalysed by 2-oxoglutarate dehydrogenase E1 component: OGDHL, OGDH. Alternatively: 2-Oxoglutarate + Enzyme N6-(lipoyl)lysine <=> [Dihydrolipoyllysine-residue succinyltransferase] S-succinyldihydrolipoyllysine + CO2 (R01700, EC 1.2.4.2). Catalysed by 2-oxoglutarate dehydrogenase E1 component: OGDHL, OGDH.
5. [Dihydrolipoyllysine-residue succinyltransferase] S-succinyldihydrolipoyllysine <=> Succinyl-CoA + Enzyme N6-(dihydrolipoyl)lysine. Succinyl-CoA + Enzyme N6-(dihydrolipoyl)lysine <=> CoA + [Dihydrolipoyllysine-residue succinyltransferase] S-succinyldihydrolipoyllysine (R02570, EC 2.3.1.61). Catalysed by 2-oxoglutarate dehydrogenase E2 component (dihydrolipoamide succinyltransferase): DLST (142082867).
6. Enzyme N6-(dihydrolipoyl)lysine <=> Enzyme N6-(lipoyl)lysine. Reaction R07618 (DLD), as in step 4 of reaction sequence 2.
7. Succinyl-CoA <=> Succinate. GTP + Succinate + CoA <=> GDP + Orthophosphate + Succinyl-CoA (R00432, EC 6.2.1.4). Catalysed by succinyl-CoA synthetase alpha subunit: SUCLG1 (142081634); succinyl-CoA synthetase beta subunit: SUCLA2 (142077664), SUCLG2 (142086110). Alternatively: ITP + Succinate + CoA <=> IDP + Orthophosphate + Succinyl-CoA (R00727, EC 6.2.1.4). Catalysed by succinyl-CoA synthetase alpha subunit: SUCLG1; succinyl-CoA synthetase beta subunit: SUCLA2, SUCLG2.
8. Succinate <=> Fumarate. Quinone + Succinate <=> Hydroquinone + Fumarate (R02164, EC 1.3.5.1). Catalysed by succinate dehydrogenase (ubiquinone) flavoprotein subunit: SDHA (142078960); succinate dehydrogenase (ubiquinone) iron-sulfur subunit: SDHB (142092471); succinate dehydrogenase (ubiquinone) cytochrome b560 subunit: SDHC (142094268).
9. Fumarate <=> (S)-Malate. (S)-Malate <=> Fumarate + H2O (R01082, EC 4.2.1.2). Catalysed by fumarate hydratase, class II: FH (142078965).
10. (S)-Malate <=> Oxaloacetate. (S)-Malate + NAD+ <=> Oxaloacetate + NADH + H+ (R00342, EC 1.1.1.37). Catalysed by malate dehydrogenase: MDH1 (142081069); malate dehydrogenase: MDH2 (142090654).

[Further reactions]
- Acetyl-CoA + Oxaloacetate <=> Citrate. ATP + Citrate + CoA <=> ADP + Orthophosphate + Acetyl-CoA + Oxaloacetate (R00352, EC 2.3.3.8). Catalysed by ATP citrate (pro-S)-lyase: ACLY (142091971).
- Oxaloacetate => Phosphoenolpyruvate. GTP + Oxaloacetate <=> GDP + Phosphoenolpyruvate + CO2 (R00431, EC 4.1.1.32). Catalysed by phosphoenolpyruvate carboxykinase (GTP): 142074594, PCK1 (142089747).
- Oxaloacetate => Phosphoenolpyruvate. ITP + Oxaloacetate <=> IDP + Phosphoenolpyruvate + CO2 (R00726, EC 4.1.1.32). Catalysed by phosphoenolpyruvate carboxykinase (GTP): 142074594, PCK1.

Name of this pathway: Citrate cycle (TCA cycle) - Calonectris borealis (Cory's shearwater)
KEGG pathway cbor00020
Class: Metabolism > Carbohydrate metabolism

[Modules complete in this genome]
- Citrate cycle, first carbon oxidation, oxaloacetate => 2-oxoglutarate (M00010)
- Gluconeogenesis, oxaloacetate => fructose-6P (M00003)
- Pyruvate oxidation, pyruvate => acetyl-CoA (M00307)
